Multi-process regulation > phosphatidylinositol and inositol phosphate system > biosynthesis > inositol phosphate kinase activities > inositol polyphosphate kinase (ITPK)
Zea mays, MapMan bin assignment (MapMan store resource 537)

Identifier: 27.6.1.5.3
Parent bin: Multi-process regulation > phosphatidylinositol and inositol phosphate system > biosynthesis > inositol phosphate kinase activities

Genes assigned to this bin (5):
LOC100194132, LOC732818, LOC103627151, LOC100282992, LOC100282774
